One subsystem of EMBL GEMs Desulfococcus multivorans DSM 2059, a genome-scale metabolic model of Desulfococcus multivorans DSM 2059: 10 reactions and 25 genes.
The model file names no subsystems; reactions are grouped by the subsystem or pathway that their identifiers have in BiGG, VMH, KEGG or MetaCyc, so a group may be only a fragment of its pathway.

1. Quinon:iron(III) oxidoreductase
   2 Fe3+ [extracellular space] + Ubiquinol [cytosol] => 2 Fe2+ [extracellular space] + 2 H+ [extracellular space] + Ubiquinone [cytosol]

2. Flavodoxin : nadp reductase
   2 Flavodoxin reduced + H+ + Nicotinamide adenine dinucleotide - reduced + 2 Nicotinamide adenine dinucleotide phosphate <=> 2 Flavodoxin semi oxidized + Nicotinamide adenine dinucleotide + 2 Nicotinamide adenine dinucleotide phosphate - reduced  (cytosol)

3. NADH dehydrogenase
   3 H+ [cytosol] + Nicotinamide adenine dinucleotide - reduced [cytosol] + Ubiquinone [cytosol] => Nicotinamide adenine dinucleotide [cytosol] + 2 H+ [extracellular space] + Ubiquinol [cytosol]
   Genes: WP_020876397.1 or WP_020877985.1 or WP_020877987.1

4. Menaquinone cytochrome oxidoreductase (periplasmic) 3 proton translocated / 2e-
   H+ [cytosol] + Menaquinol 8 [cytosol] + 2 Ferricytochrome c [cytosol] => Menaquinone 8 [cytosol] + 3 H+ [periplasm] + 2 Ferrocytochrome C [cytosol]
   Genes: WP_020876046.1 and WP_020876050.1

5. Menaquinone:FAD oxidoreductase
   Flavin adenine dinucleotide reduced + Menaquinone 8 => Flavin adenine dinucleotide oxidized + Menaquinol 8  (cytosol)
   Genes: (WP_020876273.1 and WP_020876274.1 and WP_020876275.1) or (WP_020876274.1 and WP_020876275.1 and WP_020876774.1) or (WP_020876293.1 and WP_020876813.1 and WP_020877739.1) or (WP_020876625.1 and WP_070962337.1 and WP_070962339.1)

6. Ferredoxin NADH linked hydrogenase
   3 H+ + Nicotinamide adenine dinucleotide - reduced + Ferredoxin (reduced form 4:2) => 2 H2 + Nicotinamide adenine dinucleotide + Ferredoxin (oxidized form 4:2)  (cytosol)
   Genes: (WP_020876397.1 and WP_020876398.1 and WP_020876399.1) or (WP_020875073.1 and WP_020875873.1 and WP_020876399.1 and WP_020878303.1 and WP_020878304.1)

7. Ferredoxin NADPH linked hydrogenase
   2 H2 + Nicotinamide adenine dinucleotide phosphate + Ferredoxin (oxidized form 4:2) <=> 3 H+ + Nicotinamide adenine dinucleotide phosphate - reduced + Ferredoxin (reduced form 4:2)  (cytosol)
   Genes: WP_020875073.1 and WP_020875873.1 and WP_020876399.1 and WP_020878303.1 and WP_020878304.1

8. NAD:FAD oxidoreductase
   Flavin adenine dinucleotide reduced + 2 Nicotinamide adenine dinucleotide + Ferredoxin (reduced form 4:2) <=> Flavin adenine dinucleotide oxidized + 2 Nicotinamide adenine dinucleotide - reduced + Ferredoxin (oxidized form 4:2)  (cytosol)
   Genes: (WP_020876274.1 and WP_020876275.1) or (WP_020876293.1 and WP_020877739.1) or (WP_070962337.1 and WP_070962339.1)

9. Rubredoxin oxidoreductase
   Nicotinamide adenine dinucleotide - reduced + 2 Rubredoxin oxidized => H+ + Nicotinamide adenine dinucleotide + 2 Rubredoxin reduced  (cytosol)
   Genes: (WP_020876252.1 and WP_020876563.1) or (WP_020876563.1 and WP_020877053.1)

10. Rubredoxin oxygen reductase
   4 H+ + O2 + 4 Rubredoxin reduced => 2 H2O + 4 Rubredoxin oxidized  (cytosol)
   Genes: (WP_020876252.1 and WP_020877052.1) or (WP_020877052.1 and WP_020877053.1)

Genes: WP_020876046.1, WP_020876050.1, WP_020876273.1, WP_020876274.1, WP_020876275.1, WP_020876774.1, WP_020876293.1, WP_020876813.1, WP_020877739.1, WP_020876625.1, WP_070962337.1, WP_070962339.1, WP_020876397.1, WP_020876398.1, WP_020876399.1, WP_020875073.1, WP_020875873.1, WP_020878303.1, WP_020878304.1, WP_020877985.1, WP_020877987.1, WP_020876252.1, WP_020876563.1, WP_020877053.1, WP_020877052.1

Subsystem: Energy Metabolism